Organism: Mus musculus (translated from human by orthology)

Regulation collected from pathway and interaction resources:
1. Atm (Serine-protein kinase ATM) acts on [this gene product] [SPIKE; PMID 17525332]
2. Bcr (Breakpoint cluster region protein) acts on [this gene product] [PhosphoPoint, SPIKE; PMID 15494376]
3. Ar (Androgen receptor) regulates transcription of [this gene product] [HTRIdb; PMID 20610535]
4. Binding partners, no direction known: Gnai1 [HINT, HPRD, Lit-BM-17; PMID 11387333, 33961781, 26186194]; Gnai3 [HINT, HPRD, Lit-BM-17; PMID 11387333, 33961781, 26186194]; Itgb3 [DOMINO, SPIKE; PMID 12606711]

Target: Rgs12
Identifier: Q8CGE9
Protein name: Regulator of G protein signaling 12